Organism: Enterovibrio nigricans DSM 22720. Proteins placed by automatic annotation (unreviewed entries).

Sub-pathway: phosphatidylglycerol from CDP-diacylglycerol
Step 2 of 2: phosphatidylglycerophosphatase (EC 3.1.3.27). Genes: SAMN02745132_00631 (A0A1T4U384)
  a 1,2-diacyl-sn-glycero-3-phospho-(1'-sn-glycero-3'-phosphate) + H2O = a 1,2-diacyl-sn-glycero-3-phospho-(1'-sn-glycerol) + phosphate [RHEA:33751]

Pathway: phosphatidylglycerol biosynthesis (phospholipid metabolism) in Enterovibrio nigricans DSM 22720.
